Lipoprotein biosynthesis (diacylglyceryl transfer) in Anaerococcus nagyae

Class: Protein modification. Proteins placed by automatic annotation (unreviewed entries).

Member: phosphatidylglycerol--prolipoprotein diacylglyceryl transferase (EC 2.5.1.145). Genes: lgt (DXA39_03445, A0A3E2TJW9)
  L-cysteinyl-[prolipoprotein] + a 1,2-diacyl-sn-glycero-3-phospho-(1'-sn-glycerol) = an S-1,2-diacyl-sn-glyceryl-L-cysteinyl-[prolipoprotein] + sn-glycerol 1-phosphate + H(+) [RHEA:56712]
